beta-Alanine metabolism - Gibbsiella quercinecans
KEGG pathway gqu00410
Organism: Gibbsiella quercinecans (Prokaryotes > Bacteria > Enterobacteria > Gibbsiella)
Projected from a reference pathway through KEGG orthologs, so not all of it need apply to this organism.
Class: Metabolism > Metabolism of other amino acids

Reactions:
  Propenoyl-CoA <=> 3-Hydroxypropionyl-CoA. 3-Hydroxypropionyl-CoA <=> Propenoyl-CoA + H2O (R03045, EC 4.2.1.17). Catalysed by 3-hydroxyacyl-CoA dehydrogenase / enoyl-CoA hydratase / 3-hydroxybutyryl-CoA epimerase: fadJ (AWC35_19465); 3-hydroxyacyl-CoA dehydrogenase / enoyl-CoA hydratase / 3-hydroxybutyryl-CoA epimerase / enoyl-CoA isomerase: fadB (AWC35_10225).
  3-Oxopropanoate => Acetyl-CoA. 3-Oxopropanoate + CoA + NAD+ <=> Acetyl-CoA + CO2 + NADH + H+ (R00705, EC 1.2.1.18, 1.2.1.27). Catalysed by malonate-semialdehyde dehydrogenase (acetylating) / methylmalonate-semialdehyde dehydrogenase: AWC35_02255, AWC35_19230.
  3-Oxopropanoate => Acetyl-CoA. 3-Oxopropanoate + CoA + NADP+ <=> Acetyl-CoA + CO2 + NADPH + H+ (R00706, EC 1.2.1.18). Catalysed by malonate-semialdehyde dehydrogenase (acetylating) / methylmalonate-semialdehyde dehydrogenase: AWC35_02255, AWC35_19230.
  3-Oxopropanoate <=> beta-Alanine. L-Alanine + 3-Oxopropanoate <=> Pyruvate + beta-Alanine (R00907, EC 2.6.1.18). Catalysed by beta-alanine--pyruvate transaminase: AWC35_08195.
  beta-Alanine <=> 3-Oxopropanoate. beta-Alanine + 2-Oxoglutarate <=> 3-Oxopropanoate + L-Glutamate (R00908, EC 2.6.1.19). Catalysed by 4-aminobutyrate aminotransferase: AWC35_15035; 4-aminobutyrate aminotransferase / (S)-3-amino-2-methylpropionate transaminase / 5-aminovalerate transaminase: AWC35_03850.
  beta-Alanine => Pantothenate. ATP + (R)-Pantoate + beta-Alanine <=> AMP + Diphosphate + Pantothenate (R02473, EC 6.3.2.1). Catalysed by pantoate--beta-alanine ligase: panC (AWC35_15990).
  L-Aspartate => beta-Alanine. L-Aspartate <=> beta-Alanine + CO2 (R00489, EC 4.1.1.11). Catalysed by aspartate 1-decarboxylase: AWC35_15985.
  5,6-Dihydrouracil <=> 3-Ureidopropionate. 5,6-Dihydrouracil + H2O <=> 3-Ureidopropionate (R02269, EC 3.5.2.2). Catalysed by dihydropyrimidinase: AWC35_01790, AWC35_14540, AWC35_17265, AWC35_02035.
  3-Ureidopropionate <=> beta-Alanine. 3-Ureidopropionate + H2O <=> beta-Alanine + CO2 + Ammonia (R00905, EC 3.5.1.6). Catalysed by beta-ureidopropionase / N-carbamoyl-L-amino-acid hydrolase: AWC35_23555, AWC35_02070, AWC35_11755, AWC35_17850.
  3-Aminopropanal => beta-Alanine. 3-Aminopropanal + NAD+ + H2O <=> beta-Alanine + NADH + H+ (R00904, EC 1.2.1.3). Catalysed by aldehyde dehydrogenase (NAD+): AWC35_03900, AWC35_08235.
  Spermidine => 1,3-Diaminopropane + 4-Aminobutyraldehyde. Spermidine + Oxygen + H2O <=> 1,3-Diaminopropane + 4-Aminobutyraldehyde + Hydrogen peroxide (R01914, EC 1.5.99.6). Catalysed by spermidine dehydrogenase: AWC35_17565.
  4-Aminobutyraldehyde => 4-Aminobutanoate. 4-Aminobutyraldehyde + NAD+ + H2O <=> 4-Aminobutanoate + NADH + H+ (R02549, EC 1.2.1.19, 1.2.1.3). Catalysed by aldehyde dehydrogenase (NAD+): AWC35_03900, AWC35_08235; aminobutyraldehyde dehydrogenase: AWC35_17535, AWC35_17560.

Compounds on the reference map, across all species:
Acetyl-CoA; L-Aspartate; Malonyl-CoA; beta-Alanine; Propanoyl-CoA; Uracil; L-Histidine; 3-Oxopropanoate; Spermidine; 4-Aminobutanoate; Malonate; Carnosine; 5,6-Dihydrouracil; 4-Aminobutyraldehyde; Spermine; Propynoate; Pantothenate; Propenoyl-CoA; 1,3-Diaminopropane; 3-Hydroxypropanoate; N-Acetyl-beta-alanine; beta-Alanyl-N(pi)-methyl-L-histidine; beta-Alanyl-CoA; 3-Ureidopropionate; D-4'-Phosphopantothenate; Quinolinate; beta-Alanyl-L-arginine; beta-Alanyl-L-lysine; 3-Aminopropanal; 3-Hydroxypropionyl-CoA; beta-Nitropropanoate; 3-Aminopropiononitrile

Related pathways:
  Fatty acid biosynthesis; Pyrimidine metabolism; Alanine, aspartate and glutamate metabolism; Arginine and proline metabolism; Cyanoamino acid metabolism; Propanoate metabolism; Pantothenate and CoA biosynthesis
